glycerophosphodiester degradation

Organism: Lactococcus lactis 1064-C11
Source: Lactococcus_lactis_1064_C11_PGDB PathoLogic 1.0 (computationally predicted pathway/genome database)

Identifier: PWY-6952
Pathway class: Glycerol Degradation
Part of: glycerol and glycerophosphodiester degradation
Evidence: computational

Reaction steps:
1. a glycerophosphodiester + H2O => an alcohol + sn-glycerol 3-phosphate + H+ (EC 3.1.4.46; GLYCPDIESTER-RXN)
   enzyme: Glycerophosphodiester phosphodiesterase, encoded by glpQ_2 (PPHIGDPK_01646), glpQ_1 (PPHIGDPK_01281)
2. an electron-transfer quinone + sn-glycerol 3-phosphate [in] => an electron-transfer quinol + glycerone phosphate [in] (EC 1.1.5.3; RXN-15745)
   no enzyme is linked to this step in the database

Genes (2): glpQ_2, glpQ_1
